Methemoglobinemia, Beta-Globin Type
Mus musculus, Rat Genome Database disease ontology annotations

Identifier: DOID:9000792
Synonyms: erythremia, beta-globin type; methemoglobinemia, beta type
Parent terms: is a methemoglobinemia
Evidence codes: ISO sequence orthology

Genes annotated directly (1):
- Hbb-b1 (hemoglobin, beta adult major chain): ISO from OMIM; ISO from ClinVar PMID:10846826
